Tetrahydrofolylpolyglutamate biosynthesis in Neonectria ditissima

Class: Cofactor biosynthesis. Proteins placed by automatic annotation (unreviewed entries).

Member: tetrahydrofolate synthase (EC 6.3.2.17). Genes: AK830_g5872 (A0A0P7BI79), AK830_g5873 (A0A0P7BJY5)
  (6S)-5,6,7,8-tetrahydrofolyl-(gamma-L-Glu)(n) + L-glutamate + ATP = (6S)-5,6,7,8-tetrahydrofolyl-(gamma-L-Glu)(n+1) + ADP + phosphate + H(+) [RHEA:10580]
Other members. Genes: AK830_g12417 (A0A0P7APL0)
